A KEGG organism pathway
Organism: Mesorhizobium mediterraneum (Prokaryotes > Bacteria > Alphaproteobacteria > Mesorhizobium)
Derived from the reference map by orthology, which does not show that the pathway is active here.

## Reaction sequence 1
1. Tetrahydrofolate <=> 5,10-Methylenetetrahydrofolate. 5,10-Methylenetetrahydrofolate + Glycine + H2O <=> Tetrahydrofolate + L-Serine (R00945, EC 2.1.2.1). Catalysed by glycine hydroxymethyltransferase: LRP31_10830, LRP31_24105.
2. 5,10-Methylenetetrahydrofolate <=> 5,10-Methenyltetrahydrofolate. 5,10-Methylenetetrahydrofolate + NADP+ <=> 5,10-Methenyltetrahydrofolate + NADPH (R01220, EC 1.5.1.5). Catalysed by methylenetetrahydrofolate dehydrogenase (NADP+) / methenyltetrahydrofolate cyclohydrolase: LRP31_31600, folD (LRP31_31865).
3. 5,10-Methenyltetrahydrofolate <=> 10-Formyltetrahydrofolate. 5,10-Methenyltetrahydrofolate + H2O <=> 10-Formyltetrahydrofolate + H+ (R01655, EC 3.5.4.9). Catalysed by methylenetetrahydrofolate dehydrogenase (NADP+) / methenyltetrahydrofolate cyclohydrolase: LRP31_31600, folD.
4. 10-Formyltetrahydrofolate <=> Tetrahydrofolate. Tetrahydrofolate + Formate + ATP <=> ADP + Orthophosphate + 10-Formyltetrahydrofolate (R00943, EC 6.3.4.3). Catalysed by formate--tetrahydrofolate ligase: LRP31_12535.

## Further reactions
  5-Methyltetrahydrofolate <=> Tetrahydrofolate. 5-Methyltetrahydrofolate + L-Homocysteine <=> Tetrahydrofolate + L-Methionine (R00946, EC 2.1.1.13). Catalysed by 5-methyltetrahydrofolate--homocysteine methyltransferase: LRP31_18130, bmt (LRP31_18220), metH (LRP31_24335).
  Tetrahydrofolate <=> 5,10-Methylenetetrahydrofolate. [Protein]-S8-aminomethyldihydrolipoyllysine + Tetrahydrofolate <=> Dihydrolipoylprotein + 5,10-Methylenetetrahydrofolate + Ammonia (R04125, EC 2.1.2.10). Catalysed by glycine cleavage system T protein (aminomethyltransferase): LRP31_02995, LRP31_06985, gcvT (LRP31_19450), LRP31_29805, LRP31_29860.
  5,10-Methylenetetrahydrofolate <=> Dihydrofolate. dUMP + 5,10-Methylenetetrahydrofolate <=> Dihydrofolate + dTMP (R02101, EC 2.1.1.45). Catalysed by thymidylate synthase: LRP31_17365.
  Dihydrofolate <=> Tetrahydrofolate. Tetrahydrofolate + NAD+ <=> Dihydrofolate + NADH + H+ (R00936, EC 1.5.1.3). Catalysed by dihydrofolate reductase: LRP31_17400.
  Dihydrofolate <=> Tetrahydrofolate. Tetrahydrofolate + NADP+ <=> Dihydrofolate + NADPH + H+ (R00939, EC 1.5.1.3). Catalysed by dihydrofolate reductase: LRP31_17400.
  5,10-Methylenetetrahydrofolate => 5-Methyltetrahydrofolate. 5-Methyltetrahydrofolate + NAD+ <=> 5,10-Methylenetetrahydrofolate + NADH + H+ (R07168, EC 1.5.1.54). Catalysed by methylenetetrahydrofolate reductase (NADH): metF (LRP31_16955), LRP31_18135.
  5,10-Methenyltetrahydrofolate => Folinic acid. Folinic acid <=> 5,10-Methenyltetrahydrofolate + H2O (R02300, EC 2.1.2.10). Catalysed by glycine cleavage system T protein (aminomethyltransferase): LRP31_02995, LRP31_06985, gcvT, LRP31_29805, LRP31_29860.
  Folinic acid => 5,10-Methenyltetrahydrofolate. ATP + Folinic acid + H+ <=> ADP + Orthophosphate + 5,10-Methenyltetrahydrofolate (R02301, EC 6.3.3.2). Catalysed by 5-formyltetrahydrofolate cyclo-ligase: LRP31_05915, LRP31_22040.
  5,10-Methenyltetrahydrofolate => Tetrahydrofolate. 5'-Phosphoribosylglycinamide + 5,10-Methenyltetrahydrofolate + H2O <=> 5'-Phosphoribosyl-N-formylglycinamide + Tetrahydrofolate (R04326, EC 2.1.2.2). Catalysed by phosphoribosylglycinamide formyltransferase 1: purN (LRP31_25780).
  10-Formyltetrahydrofolate => Tetrahydrofolate. 10-Formyltetrahydrofolate + H2O <=> Formate + Tetrahydrofolate (R00944, EC 3.5.1.10). Catalysed by formyltetrahydrofolate deformylase: purU (LRP31_16490).
  10-Formyltetrahydrofolate => Tetrahydrofolate. L-Methionyl-tRNA + 10-Formyltetrahydrofolate <=> Tetrahydrofolate + N-Formylmethionyl-tRNA (R03940, EC 2.1.2.9). Catalysed by methionyl-tRNA formyltransferase: fmt (LRP31_02545).
  10-Formyltetrahydrofolate <=> Tetrahydrofolate. 10-Formyltetrahydrofolate + 5'-Phosphoribosylglycinamide <=> Tetrahydrofolate + 5'-Phosphoribosyl-N-formylglycinamide (R04325, EC 2.1.2.2). Catalysed by phosphoribosylglycinamide formyltransferase 1: purN.
  10-Formyltetrahydrofolate <=> Tetrahydrofolate. 10-Formyltetrahydrofolate + 1-(5'-Phosphoribosyl)-5-amino-4-imidazolecarboxamide <=> Tetrahydrofolate + 1-(5'-Phosphoribosyl)-5-formamido-4-imidazolecarboxamide (R04560, EC 2.1.2.3). Catalysed by phosphoribosylaminoimidazolecarboxamide formyltransferase / IMP cyclohydrolase: purH (LRP31_05410).
  Folate => Tetrahydrofolate. Tetrahydrofolate + 2 NAD+ <=> Folate + 2 NADH + 2 H+ (R00937, EC 1.5.1.3). Catalysed by dihydrofolate reductase: LRP31_17400.
  Folate => Tetrahydrofolate. Tetrahydrofolate + 2 NADP+ <=> Folate + 2 NADPH + 2 H+ (R00940, EC 1.5.1.3). Catalysed by dihydrofolate reductase: LRP31_17400.
  Folate <=> Dihydrofolate. Dihydrofolate + NAD+ <=> Folate + NADH + H+ (R02235, EC 1.5.1.3). Catalysed by dihydrofolate reductase: LRP31_17400.
  Folate <=> Dihydrofolate. Dihydrofolate + NADP+ <=> Folate + NADPH + H+ (R02236, EC 1.5.1.3). Catalysed by dihydrofolate reductase: LRP31_17400.

Name of this pathway: One carbon pool by folate - Mesorhizobium mediterraneum
KEGG pathway mmei00670
Class: Metabolism > Metabolism of cofactors and vitamins

## Modules complete in this genome
  Tetrahydrofolate biosynthesis, GTP => THF (M00126)
  Methionine degradation (M00035)
  C1-unit interconversion, prokaryotes (M00140)
  Cysteine biosynthesis, homocysteine + serine => cysteine (M00338)
  Betaine biosynthesis, choline => betaine (M00555)
  Glycine cleavage system (M00621)
